# Nitrogen metabolism - Providencia rettgeri
KEGG pathway prg00910
Organism: Providencia rettgeri (Prokaryotes > Bacteria > Enterobacteria > Providencia)
Projected from a reference pathway through KEGG orthologs, so not all of it need apply to this organism.
Class: Metabolism > Energy metabolism

The biological process of the nitrogen cycle is a complex interplay among different microorganisms catalyzing different reactions, where nitrogen is found in various oxidation states ranging from +5 in nitrate to -3 in ammonia. The core nitrogen cycle involves four reduction pathways and two oxidation pathways. Nitrogen fixation is the process of reducing atmospheric molecular nitrogen to ammonia, a biologically useful reduced form incorporated into amino acids and other vital compounds. The ability of fixing atmospheric nitrogen by the nitrogenase enzyme complex is present in restricted prokaryotes (diazotrophs). The other reduction pathways are assimilatory nitrate reduction and dissimilatory nitrate reduction both for conversion to ammonia, and denitrification. Denitrification is a respiration in which nitrate or nitrite is reduced as a terminal electron acceptor under low oxygen or anoxic conditions, producing gaseous nitrogen compounds (N2, NO and N2O) to the atmosphere. The two oxidation pathways are nitrification and anaerobic ammonium oxidation (anammox). Nitrification is the oxidation of ammonia (NH3) with oxygen into nitrite followed by the oxidation of nitrite into nitrate. The first step is performed by ammonia-oxidizing microorganisms (e.g., Nitrosomonas and Nitrosococcus) and the second step by nitrite-oxidizing microorganisms (e.g., Nitrobacter). Anammox is a biochemical process of oxidizing ammonium (NH4+) into dinitrogen gas (N2) using nitrite as an electron acceptor. It occurs in the anammoxosome, a membrane bound compartment inside the cytoplasm, of anammox bacteria (e.g., Planctomycetes).

Dissimilatory nitrate reduction, nitrate => ammonia (module M00530, partly present):
Step 1: Nitrate => Nitrite. Nitrite + Acceptor + H2O <=> Nitrate + Reduced acceptor (R00798, EC 1.7.99.-). Catalysed by nitrate reductase / nitrite oxidoreductase, alpha subunit: narG (RB151_039670); nitrate reductase / nitrite oxidoreductase, beta subunit: narH (RB151_039660); nitrate reductase gamma subunit: narI (RB151_039640); nitrate reductase (cytochrome): napA (RB151_031260); nitrate reductase (cytochrome), electron transfer subunit: napB (RB151_031230). Alternatively: Nitrate + Hydroquinone <=> Nitrite + Quinone + H2O (R09497, EC 1.7.5.1). Catalysed by nitrate reductase / nitrite oxidoreductase, alpha subunit: narG; nitrate reductase / nitrite oxidoreductase, beta subunit: narH; nitrate reductase gamma subunit: narI. Alternatively: 2 Ferrocytochrome + Nitrate <=> 2 Ferricytochrome + Nitrite + H2O (R03071, EC 1.9.6.1). Catalysed by nitrate reductase (cytochrome): napA.
Step 2: Nitrite => Ammonia. Ammonia + 2 H2O + 6 Ferricytochrome c <=> Nitrite + 6 Ferrocytochrome c + 6 H+ (R05712, EC 1.7.2.2). Catalysed by nitrite reductase (cytochrome c-552): nrfA (RB151_031290).

Further reactions:
* Carbamoyl phosphate => Carbamate. ATP + Carbamate <=> ADP + Carbamoyl phosphate (R01395, EC 2.7.2.2). Catalysed by carbamate kinase: arcC2 (RB151_002190).
* Ammonia => L-Glutamine. ATP + L-Glutamate + Ammonia <=> ADP + Orthophosphate + L-Glutamine (R00253, EC 6.3.1.2). Catalysed by glutamine synthetase: glnA (RB151_003000).
* L-Glutamate <=> Ammonia. L-Glutamate + NADP+ + H2O <=> 2-Oxoglutarate + Ammonia + NADPH + H+ (R00248, EC 1.4.1.13, 1.4.1.4). Catalysed by glutamate dehydrogenase (NADP+): gdhA (RB151_001270); glutamate synthase (NADPH) small chain: gltD (RB151_037320).
* L-Glutamine => L-Glutamate. 2 L-Glutamate + NADP+ <=> L-Glutamine + 2-Oxoglutarate + NADPH + H+ (R00114, EC 1.4.1.13). Catalysed by glutamate synthase (NADPH) small chain: gltD.
* CO2 => HCO3-. HCO3- + H+ <=> CO2 + H2O (R10092, EC 4.2.1.1). Catalysed by carbonic anhydrase: can (RB151_034250).
* Hydroxylamine => Ammonia. Ammonia + NAD+ + H2O <=> Hydroxylamine + NADH + H+ (R00143, EC 1.7.99.1). Catalysed by hydroxylamine reductase: hcp (RB151_030900).
* 2-Nitropropane => Nitrite. Ethylnitronate + Oxygen + Reduced FMN <=> Acetaldehyde + Nitrite + FMN + H2O (R00025, EC 1.13.12.16). Catalysed by nitronate monooxygenase: RB151_003390.
* Nitrile => Ammonia. Nitrile + 2 H2O <=> Carboxylate + Ammonia (R00540, EC 3.5.5.1). Catalysed by nitrilase: nitA (RB151_005010).

Other genes on the map:
* narK (RB151_039680): Nitrate/nitrite transporter NarK [K02575]

Compounds on the reference map, across all species:
Oxygen; CO2; Ammonia; L-Glutamate; Formate; L-Glutamine; Nitrite; Carbamoyl phosphate; Hydroxylamine; Nitrate; HCO3-; Formamide; Nitric oxide; Nitrogen; Nitrile; Nitrous oxide; Cyanate; Carbamate; Hydrazine; Nitroalkane

Related pathways:
* Arginine biosynthesis; Alanine, aspartate and glutamate metabolism; Cyanoamino acid metabolism; Glyoxylate and dicarboxylate metabolism; Methane metabolism; Other carbon fixation pathways
